One subsystem of 2041044.6 (emmamglass/ProbioticsAndWomensHealth), a genome-scale metabolic model of Eubacterium maltosivorans: 4 reactions and 7 genes.
The model file names no subsystems; reactions are grouped by the subsystem or pathway that their identifiers have in BiGG, VMH, KEGG or MetaCyc, so a group may be only a fragment of its pathway.
The model names genes by KEGG entries, such as ipo:Ilyop_2771. These are probably homologs, not this organism's own genes.

reaction | equation | compartment | EC | gene rule | PMID
thiosulfate:cyanide sulfurtranserase | HCN + H2S2O3 <=> Thiocyanate + Sulfite + H+ | cytosol | 2.8.1.1 | ipo:Ilyop_2771 | -
alkanesulfonate, reduced-FMN:oxygen oxidoreductase | Alkanesulfonate + O2 + FMNH2 <=> H2O + FMN + Sulfite + RCHO | cytosol | 1.14.14.5 | hoh:Hoch_2460 or pam:PANA_1376 | -
Sulfite Reductase (Ferredoxin) | 6 H+ + Sulfite + 6 Reducedferredoxin <=> 3 H2O + H2S + 6 Oxidizedferredoxin | cytosol | 1.8.7.1 | sulj:SJPD1_2763 | -
3'-Phospho-5'-Adenylyl Sulfate 3'-Phosphohydrolase | H2O + 3-phosphoadenylylsulfate => Phosphate + APS | cytosol | 3.1.3.7 | emt:CPZ25_004735 or caci:CLOAM0268 or swo:Swol_0902 | -

Subsystem: Sulfur metabolism